A KEGG organism pathway
Organism: Aeromonas encheleia (Prokaryotes > Bacteria > other Gammaproteobacteria > Aeromonas)
Projected from a reference pathway through KEGG orthologs, so not all of it need apply to this organism.

[Reactions]
- Phosphonoacetaldehyde => Acetaldehyde. Phosphonoacetaldehyde + H2O <=> Acetaldehyde + Orthophosphate (R00747, EC 3.11.1.1). Catalysed by phosphonoacetaldehyde hydrolase: phnX (NCTC12917_03269).
- 2-Aminoethylphosphonate => Phosphonoacetaldehyde. 2-Aminoethylphosphonate + Pyruvate <=> Phosphonoacetaldehyde + L-Alanine (R04152, EC 2.6.1.37). Catalysed by 2-aminoethylphosphonate-pyruvate transaminase: phnW (NCTC12917_03271).
- (1R)-(2-Amino-1-hydroxyethyl)phosphonate => Phosphonoacetaldehyde. (1R)-(2-Amino-1-hydroxyethyl)phosphonate <=> Phosphonoacetaldehyde + Ammonia (R13195, EC 4.3.1.33). Catalysed by (R)-1-hydroxy-2-aminoethylphosphonate ammonia-lyase: dgdA (NCTC12917_03270).

The pathway described above: Phosphonate and phosphinate metabolism - Aeromonas encheleia
KEGG pathway ael00440
Class: Metabolism > Metabolism of other amino acids
